# Escherichia coli 22134

Carbohydrate-active enzymes of this genome, by CAZy family (locus or protein name [GenBank protein]).
Taxonomy ID: 562
Lineage: cellular organisms; Bacteria; Pseudomonadati; Pseudomonadota; Gammaproteobacteria; Enterobacterales; Enterobacteriaceae; Escherichia
Glycoside Hydrolases (GH) in 45 proteins; GlycosylTransferases (GT) in 39 proteins; Carbohydrate Esterases (CE) in 6 proteins; Carbohydrate-Binding Modules (CBM) in 9 proteins

GH1 (2): C4962_06075 [QHF70599.1]; C4962_05060 [QHF67071.1]
GH2 (3): C4962_19060 (LacZ) [QHF69533.1]; C4962_12155 [QHF68307.1]; C4962_03655 [QHF66819.1]
GH3 (2): C4962_08965 [QHF67766.1]; C4962_14905 [QHF68787.1]
GH4 (2): C4962_11525 [QHF68192.1]; C4962_22815 [QHF70192.1]
GH8 (1): C4962_01285 [QHF66393.1]
GH13 (4): C4962_13840 [QHF68610.1]; C4962_01050 [QHF66352.1]; C4962_22145 (TreC) [QHF70068.1]; C4962_10145 [QHF67940.1]
GH23 (4): C4962_14545 [QHF68726.1]; C4962_06760 [QHF67369.1]; C4962_04730 [QHF67009.1]; C4962_21055 [QHF69897.1]
GH23+CBM50+CBM50 (1): C4962_19885 [QHF69682.1]
GH24 (1): C4962_12550 [QHF68381.1]
GH25 (1): C4962_09110 [QHF67790.1]
GH31 (1): C4962_00500 [QHF66248.1]
GH37 (2): C4962_14525 (TreA) (fragment) [QHF68722.2]; C4962_01355 (TreF) [QHF66406.1]
GH38 (1): C4962_17130 [QHF69187.1]
GH63 (1): C4962_03635 [QHF66815.1]
GH65 (1): C4962_13805 [QHF68603.1]
GH73 (1): C4962_15035 (FlgJ) [QHF68813.1]
GH77 (1): C4962_01890 [QHF66506.1]
GH102 (1): C4962_05585 [QHF67161.1]
GH103 (1): C4962_06150 [QHF67269.1]
GH104 (2): C4962_10620 [QHF68024.1]; C4962_16105 [QHF69004.1]
GH186 (2): C4962_15200 (MdoG) [QHF70680.1]; C4962_13365 (OpgD) [QHF68530.1]
GHnc (5): C4962_25455 [QHF70839.1]; C4962_05365 [QHF67124.1]; C4962_25940 [QHF70928.1]; C4962_01055 [QHF66353.1]; C4962_14955 (YceG) [QHF68797.1]
GT2 (7): C4962_15340 (PgaC) [QHF68867.1]; C4962_01275 (BcsA) [QHF66391.1]; C4962_00755 [QHF66297.1]; C4962_08255 [QHF67641.1]; C4962_00790 [QHF66304.1]; C4962_18975 [QHF69518.1]; C4962_15195 [QHF68844.1]
GT4 (5): C4962_00725 [QHF66291.1]; C4962_09505 [QHF67843.1]; C4962_09420 [QHF67831.1]; C4962_09510 [QHF67844.1]; C4962_09395 [QHF70625.1]
GT4+GT4 (1): C4962_09500 [QHF67842.1]
GT5 (1): C4962_01830 [QHF66495.1]
GT8 (3): C4962_00735 [QHF66293.1]; C4962_00750 [QHF66296.1]; C4962_00740 [QHF66294.1]
GT9 (3): C4962_00770 [QHF66300.1]; C4962_00720 [QHF66290.1]; C4962_00765 [QHF66299.1]
GT19 (1): C4962_20035 [QHF69705.1]
GT20 (1): C4962_10315 [QHF67969.1]
GT26 (1): C4962_24555 [QHF70499.1]
GT28 (1): C4962_20525 (MurG) [QHF69800.1]
GT30 (1): C4962_00715 [QHF66289.1]
GT35 (2): C4962_01885 [QHF66505.1]; C4962_01835 [QHF66496.1]
GT51 (4): C4962_02010 [QHF66528.1]; C4962_06960 [QHF67408.1]; C4962_20210 (MrcB) [QHF69739.1]; C4962_03015 [QHF66709.1]
GT56 (1): C4962_24565 [QHF70501.1]
GT83 (1): C4962_08240 [QHF67638.1]
GT119 (2): C4962_17635 (MrdB) [QHF69269.1]; C4962_20530 (FtsW) [QHF69801.1]
GT120 (1): C4962_24560 (WzyE) [QHF70500.1]
GT121 (1): C4962_00760 [QHF66298.1]
GTnc (2): C4962_09410 [QHF67829.1]; C4962_18015 (NfrB) [QHF69341.1]
CE4+GH153 (1): C4962_15335 [QHF68866.1]
CE8 (1): C4962_16905 [QHF69152.1]
CE9 (1): C4962_17435 [QHF69237.1]
CE11 (1): C4962_20495 (LpxC) [QHF69794.1]
CEnc (2): C4962_11530 [QHF68193.1]; C4962_21485 [QHF69969.1]
CBM5+CBM5+CBM5+CBM5+CBM5+GH18 (1): C4962_02325 [QHF66588.1]
CBM34+GH13 (1): C4962_18765 [QHF69479.2]
CBM48+GH13 (2): C4962_01820 [QHF66493.1]; C4962_01815 [QHF66492.1]
CBM50 (4): C4962_05250 [QHF67108.1]; C4962_06330 [QHF67299.1]; C4962_05945 [QHF67231.1]; C4962_10860 [QHF68068.1]